A KEGG organism pathway
Organism: Teleopsis dalmanni (Malaysian stalk-eyed fly) (Eukaryotes > Animals > Insects > Diptera)
Genes are placed on KEGG's reference pathway by orthology. The organism may not use every step.

[Genes]
* 119682487: DNA-directed RNA polymerase subunit beta [K03043; EC 2.7.7.6]
* 119682496: DNA-directed RNA polymerase subunit beta'-like [K03046; EC 2.7.7.6]
* RpII140 (119677364): DNA-directed RNA polymerase II subunit RPB2 [K03010; EC 2.7.7.6]
* 119687862: DNA-directed RNA polymerase II subunit RPB2-like [K03010; EC 2.7.7.6]
* RpII215 (119671088): DNA-directed RNA polymerase II subunit RPB1 [K03006; EC 2.7.7.6]
* 119672424: DNA-directed RNA polymerase II subunit RPB1-like [K03006; EC 2.7.7.6]
* 119676484: DNA-directed RNA polymerase II subunit RPB1-like [K03006; EC 2.7.7.6]
* RpII33 (119669638): DNA-directed RNA polymerase II subunit RPB3 [K03011]
* 119682605: DNA-directed RNA polymerase II subunit RPB3-like [K03011]
* 119674379: DNA-directed RNA polymerase II subunit RPB11-a-like [K03008]
* 119683073: DNA-directed RNA polymerase II subunit RPB11-like isoform X1 [K03008]
* Rpb11 (119683075): DNA-directed RNA polymerase II subunit RPB11 isoform X1 [K03008]
* 119661942: DNA-directed RNA polymerase II subunit Rpb4-like [K03012]
* 119661943: DNA-directed RNA polymerase II subunit Rpb4-like [K03012]
* 119662572: DNA-directed RNA polymerase II subunit RPB7-like [K03015]
* Rpb7 (119679954): DNA-directed RNA polymerase II subunit RPB7 [K03015]
* 119686163: DNA-directed RNA polymerase II subunit RPB7-like [K03015]
* 119688598: DNA-directed RNA polymerase II subunit RPB7-like [K03015]
* 119662243: DNA-directed RNA polymerase II subunit RPB9-like [K03017]
* RpII15 (119681557): DNA-directed RNA polymerase II subunit RPB9 [K03017]
* Polr2M (119686119): uncharacterized protein LOC119686119 [K21987]
* 119676435: DNA-directed RNA polymerase III subunit RPC2-like [K03021; EC 2.7.7.6]
* RpIII128 (119678086): DNA-directed RNA polymerase III subunit RPC2 isoform X1 [K03021; EC 2.7.7.6]
* Polr3A (119670030): DNA-directed RNA polymerase III subunit RPC1 [K03018; EC 2.7.7.6]
* l(2)37Cg (119673103): probable DNA-directed RNA polymerases I and III subunit RPAC2 [K03020]
* Polr1C (119662247): DNA-directed RNA polymerases I and III subunit RPAC1 [K03027]
* 119674756: DNA-directed RNA polymerases I and III subunit RPAC1-like [K03027]
* 119674757: DNA-directed RNA polymerases I and III subunit RPAC1-like [K03027]
* 119685682: DNA-directed RNA polymerase III subunit RPC3-like [K03023]
* 119685683: DNA-directed RNA polymerase III subunit RPC3-like [K03023]
* 119668742: uncharacterized protein LOC119668742 isoform X1 [K03026]
* 119668796: uncharacterized protein LOC119668796 isoform X1 [K03026]
* Polr3E (119672310): DNA-directed RNA polymerase III subunit RPC5 [K14721]
* Polr3F (119678564): probable DNA-directed RNA polymerase III subunit RPC6 [K03025]
* Polr3G (119668055): DNA-directed RNA polymerase III subunit RPC7-like [K03024]
* 119668057: DNA-directed RNA polymerase III subunit RPC7-like [K03024]
* Polr3H (119673134): DNA-directed RNA polymerase III subunit RPC8 isoform X1 [K03022]
* 119669321: DNA-directed RNA polymerase III subunit RPC9-like [K25304]
* 119669334: DNA-directed RNA polymerase III subunit RPC9-like [K25304]
* Polr3K (119684350): DNA-directed RNA polymerase III subunit RPC10 [K03019]
* 119684493: DNA-directed RNA polymerase III subunit RPC10-like [K03019]
* RpI135 (119688020): DNA-directed RNA polymerase I subunit RPA2 [K03002; EC 2.7.7.6]
* RpI1 (119675771): DNA-directed RNA polymerase I subunit RPA1 [K02999; EC 2.7.7.6]
* 119677857: DNA-directed RNA polymerase I subunit RPA12-like [K03000]
* 119682993: DNA-directed RNA polymerase I subunit RPA12-like [K03000]
* Polr1F (119689754): probable DNA-directed RNA polymerase I subunit RPA43 [K03004]
* Polr1E (119683359): uncharacterized protein LOC119683359 [K03005]
* Rpb5 (119669966): DNA-directed RNA polymerases I, II, and III subunit RPABC1 [K03013]
* 119662205: DNA-directed RNA polymerases I, II, and III subunit RPABC2-like [K03014]
* 119680533: DNA-directed RNA polymerases I, II, and III subunit RPABC2-like [K03014]
* 119681798: DNA-directed RNA polymerases I, II, and III subunit RPABC2-like [K03014]
* 119669674: DNA-directed RNA polymerases I, II, and III subunit rpabc3-like [K03016]
* Rpb8 (119672029): DNA-directed RNA polymerases I, II, and III subunit RPABC3 [K03016]
* 119684085: DNA-directed RNA polymerases I, II, and III subunit RPABC3-like [K03016]
* 119687165: DNA-directed RNA polymerases I, II, and III subunit rpabc3-like [K03016]
* 119662600: DNA-directed RNA polymerases II, IV and V subunit 12-like [K03009]
* 119680716: DNA-directed RNA polymerases I, II, and III subunit RPABC4-like [K03009]
* 119680717: DNA-directed RNA polymerases I, II, and III subunit RPABC4-like [K03009]
* 119687257: DNA-directed RNA polymerases I, II, and III subunit rpabc4-like [K03009]
* Rpb10 (119681950): DNA-directed RNA polymerases I, II, and III subunit RPABC5 [K03007]

This pathway is RNA polymerase - Teleopsis dalmanni (Malaysian stalk-eyed fly).
KEGG pathway tda03020
Class: Genetic Information Processing > Transcription
